FAD biosynthesis in Georhizobium profundi

Class: Cofactor biosynthesis. Proteins placed by automatic annotation (unreviewed entries).

Sub-pathway: FAD from FMN
Step 1 of 1: FAD synthase (EC 2.7.7.2); riboflavin kinase (EC 2.7.1.26). Genes: D5400_18955 (A0A3Q8XT81)
  FMN + ATP + H(+) = FAD + diphosphate [RHEA:17237]
  riboflavin + ATP = FMN + ADP + H(+) [RHEA:14357]
